Organism: Setaria italica

Inferred computationally, by protein orthology, from the curated rice pathway; names of forms and residue numbers follow that pathway's proteins.

Steps (the source gives no order; links and order are inferred where one step's product is used by another):

Step 1. NPR1/NH1 activated by SA and Cu2+
Reaction: Cu2+ + ST + LOC101762464 => activated NPR1/NH1
Compartment: cytosol
Where:
  ST = salicylate
  activated NPR1/NH1 = complex of Cu2+, ST, LOC101762464
Next: step 2

Step 2. Nuclear uptake of activated NPR1/NH1
Reaction: activated NPR1/NH1 [cytosol] => activated NPR1/NH1 [nucleoplasm]
Next: step 3

Step 3. TGA2/4 like binds activated NPR1/NH1
Reaction: activated NPR1/NH1 + TGA2/4 like => TGA/activated NPR1
Compartment: nucleoplasm
Where:
  TGA2/4 like = any of LOC101767047, LOC101771904, LOC101771249, LOC101782105, Homologues of OS11G0152700
  Homologues of OS11G0152700 = any of LOC101755908, SETIT_014861mg
  TGA/activated NPR1 = complex of activated NPR1/NH1, TGA2/4 like
Next: step 4

Step 4. SSN2 binds TGA/activated NPR1
Reaction: LOC101753746 + TGA/activated NPR1 => TGA/NPR1/SSN2 complex
Compartment: nucleoplasm
Where:
  TGA/NPR1/SSN2 complex = complex of TGA/activated NPR1, LOC101753746

Step 5. Formation of EDS1/PAD4 complex
Reaction: LOC101774420 + LOC101782890 => EDS1/PAD4 complex
Compartment: cytosol
Activators (+): ST
Where:
  EDS1/PAD4 complex = complex of LOC101774420, LOC101782890
Next: step 6

Step 6. Nuclear uptake of EDs1/PAD4 complex
Reaction: EDS1/PAD4 complex [cytosol] => EDS1/PAD4 complex [nucleoplasm]
Next: step 7

Step 7. Transcription of ICS1(Os09g0361500)
Outputs: SETIT_028951mg
Compartment: nucleoplasm
Activators (+): activated CaM/CBP60g/SARD1 complex | EDS1/PAD4 complex | CPK5/Ca2+/WRKY complex
Where:
  activated CaM/CBP60g/SARD1 complex = complex of CBP60g putative, LOC101780010, CaM/Ca2+
  CBP60g putative = any of LOC101786693, LOC101768423
  CaM/Ca2+ = complex of Ca2+, Ghost homologue of CaM
  CPK5/Ca2+/WRKY complex = complex of CPK5/Ca2+ complex, LOC101781477
  CPK5/Ca2+ complex = complex of LOC101770198, Ca2+

Step 8. Transcription of WRKY 13
Outputs: LOC101774212
Compartment: nucleoplasm
Activators (+): LOC101758356
Next: step 9

Step 9. Transcription of WRKY 45
Outputs: LOC101758356
Compartment: nucleoplasm
Inhibited by: LOC101774212
Next: step 8

Step 10. Cu2+ Salicylic acid activate NPR3/NPR4
Reaction: NPR3 like/NPR4 like + Cu2+ + ST => activated NPR3/NPR4
Compartment: cytosol
Where:
  NPR3 like/NPR4 like = any of LOC101759895, LOC101778237
  activated NPR3/NPR4 = complex of Cu2+, ST, NPR3 like/NPR4 like
Next: step 11

Step 11. Proteasomal degradation of OsNH1/NPR1 like
Inputs: LOC101762464
Compartment: cytosol
Activators (+): activated NPR3/NPR4

Step 12. SA binds and activates OsMPK6
Reaction: ST + LOC101786841 => activated MPK6
Compartment: cytosol
Where:
  activated MPK6 = complex of ST, LOC101786841
Next: step 13

Step 13. Phosphorylation of WRKY 45
Reaction: LOC101758356 => Phosphorylated WRKY 45
Compartment: cytosol
Activators (+): activated MPK6

Step 14. Transcription of JAZ8 like
Outputs: JAZ8 like
Compartment: nucleoplasm
Where:
  JAZ8 like = any of LOC101760884, LOC101777785, LOC101780819

Step 15. Transcription of OSNAC4
Outputs: LOC101759759
Compartment: nucleoplasm

Step 16. Transcription of WRKY62
Outputs: LOC101786114
Compartment: nucleoplasm
Activators (+): Phosphorylated WRKY 45

Step 17. Transcription of WRKY 76
Outputs: LOC101785710
Compartment: nucleoplasm

Step 18. SNI1 dissociates from CBNAC
Reaction: SNI1/CBNAC complex => LOC101763561 + LOC101782457
Compartment: nucleoplasm
Where:
  SNI1/CBNAC complex = complex of LOC101763561, LOC101782457

Step 19. proteosomal degradation of WRKY45
Inputs: LOC101758356
Compartment: cytosol

Step 20. Homologous recombination DNA repair (BRCA2A like)
Reaction: LOC101775022 + DNA breakage => Homologous recombination/ DNA repair
Compartment: nucleoplasm

Step 21. Homologous recombiantion DNA repair (RAD51)
Reaction: LOC101779708 + DNA breakage => Homologous recombination/ DNA repair
Compartment: nucleoplasm
Activators (+): salicylate

Members (31): LOC101753746, LOC101755908, LOC101758356, LOC101759759, LOC101759895, LOC101760884, LOC101762464, LOC101763561, LOC101767047, LOC101768423, LOC101770198, LOC101771249, LOC101771904, LOC101774212, LOC101774420, LOC101775022, LOC101777785, LOC101778237, LOC101779708, LOC101780010, LOC101780819, LOC101781477, LOC101782105, LOC101782457, LOC101782890, LOC101785710, LOC101786114, LOC101786693, LOC101786841, SETIT_014861mg, SETIT_028951mg

Pathway: Salicylic acid signaling
Plant Reactome R-SIT-6788019

Part of: Hormone signaling, transport, and metabolism